MapMan bin: Nucleotide metabolism > purines > salvage pathway > hypoxanthine/guanine phosphoribosyltransferase
Species: Zoysia japonica ssp. nagirizaki
Database: MapMan bin assignment (PLAZA 5.0)
Identifier: 6.1.3.2
Parent bin: Nucleotide metabolism > purines > salvage pathway

Genes assigned to this bin (1):
- Zjn_sc00016.1.g03110.1.sm.mk
